# F511_00739 targets

Organism: Dorcoceras hygrometricum
Source: PlantRegMap
Method: promoter motif matches that lie in conserved elements or pass the FunTFBS conservation filter

Targets with a functional binding site (FunTFBS) (8):
F511_24875, F511_04638, F511_02995, F511_33694, F511_33679, F511_24915, F511_19691, F511_10632

Targets with a motif in a conserved element (46):
F511_00946, F511_37030, F511_25015, F511_00875, F511_04822, F511_01349, F511_22586, F511_24178, F511_26143, F511_41323, F511_21696, F511_14449, F511_00272, F511_31948, F511_20512, F511_14463, F511_20321, F511_26093, F511_33601, F511_01582, F511_05597, F511_14595, F511_01326, F511_01508, F511_23936,
F511_04000, F511_25951, F511_13718, F511_07902, F511_40082, F511_05823, F511_42308, F511_30993, F511_19197, F511_04786, F511_26557, F511_09536, F511_39334, F511_20559, F511_39005, F511_02441, F511_02292, F511_05075, F511_03295, F511_02220, F511_01990
